Organism: Oryza sativa ssp. indica
Source: MapMan bin assignment (PLAZA 5.0)

Genes assigned to this bin (1):
- OsR498G1018866600.01

MapMan bin: Protein biosynthesis > organelle machinery > mitochondrial ribosome > large ribosomal subunit proteome > component mtRPL11
Identifier: 17.7.1.1.11
Parent bin: Protein biosynthesis > organelle machinery > mitochondrial ribosome > large ribosomal subunit proteome
